L-proline degradation into L-glutamate in Bradyrhizobium retamae

Class: Amino-acid degradation. Proteins placed by automatic annotation (unreviewed entries).

Sub-pathway: L-glutamate from L-proline
Step 2 of 2: L-glutamate gamma-semialdehyde dehydrogenase (EC 1.2.1.88); proline dehydrogenase (EC 1.5.5.2). Genes: CQ13_11740 (A0A0R3MIS7)
  L-glutamate 5-semialdehyde + NAD(+) + H2O = L-glutamate + NADH + 2 H(+) [RHEA:30235]
  L-proline + a quinone = (S)-1-pyrroline-5-carboxylate + a quinol + H(+) [RHEA:23784]
